External stimuli response > symbiont > symbiosis signalling pathway > transcription factor (ERN1)
Brassica rapa, MapMan bin assignment (PLAZA 5.0)

Identifier: 26.10.1.7
Parent bin: External stimuli response > symbiont > symbiosis signalling pathway

Genes assigned to this bin (3):
- BraA02t05533Z
- BraA03t10280Z
- BraA10t44068Z
